mitoYeastGEM (mitoYeast-GEM): Glycerolipid metabolism (part 1 of 3)
Organism: Saccharomyces cerevisiae S288C
331 reactions and 30 genes.

1. aldehyde dehydrogenase (2-methylbutanol, NADP), EC 1.1.1.-, 1.1.1.2
   2-methylbutanal + H+ + NADPH => 2-methylbutanol + NADP(+)  (cytoplasm)
   Genes: ADH7 [YCR105W] or YPR1 [YDR368W] or ADH6 [YMR318C]
   MetaNetX MNXR95717

2. aldehyde dehydrogenase (acetaldehyde, NADP), EC 1.2.1.4
   acetaldehyde + H2O + NADP(+) => acetate + 2 H+ + NADPH  (cytoplasm)
   Genes: ALD6 [YPL061W]
   KEGG R00711; MetaNetX MNXR95750

3. aldehyde dehydrogenase (indole-3-acetaldehyde, NADP), EC 1.2.1.4
   H2O + indol-3-ylacetaldehyde + NADP(+) => 2 H+ + indole-3-acetate + NADPH  (cytoplasm)
   Genes: ALD6 [YPL061W]
   MetaNetX MNXR95746

4. glycerol dehydrogenase (NADP-dependent), EC 1.1.1.156
   glycerol + NADP(+) => glycerone + H+ + NADPH  (cytoplasm)
   Genes: GCY1 [YOR120W]
   MetaNetX MNXR100327

5. dihydroxyacetone kinase, EC 2.7.1.28, 2.7.1.29
   ATP + glycerone => ADP + dihydroxyacetone phosphate + H+  (cytoplasm)
   Genes: DAK2 [YFL053W] or DAK1 [YML070W]
   KEGG R01011; MetaNetX MNXR97361

6. aldehyde dehydrogenase (2-phenylethanol, NADP), EC 1.1.1.2
   H+ + NADPH + phenylacetaldehyde => 2-phenylethanol + NADP(+)  (cytoplasm)
   Genes: ADH7 [YCR105W] or ADH6 [YMR318C]
   MetaNetX MNXR95723

7. aldehyde dehydrogenase (acetylaldehyde, NAD), EC 1.2.1.5
   acetaldehyde + H2O + NAD => acetate + 2 H+ + NADH  (mitochondrion)
   Genes: ALD4 [YOR374W]
   KEGG R00710; MetaNetX MNXR95749

8. aldehyde dehydrogenase (acetylaldehyde, NADP), EC 1.2.1.5
   acetaldehyde + H2O + NADP(+) => acetate + 2 H+ + NADPH  (mitochondrion)
   Genes: ALD5 [YER073W] or ALD4 [YOR374W]
   KEGG R00711; MetaNetX MNXR95750

9. aldehyde dehydrogenase (indole-3-acetaldehyde, NAD), EC 1.2.1.5
   H2O + indol-3-ylacetaldehyde + NAD => 2 H+ + indole-3-acetate + NADH  (mitochondrion)
   Genes: ALD4 [YOR374W] or HFD1 [YMR110C]
   KEGG R02678; MetaNetX MNXR95744

10. aldehyde dehydrogenase (indole-3-acetaldehyde, NADP), EC 1.2.1.5
   H2O + indol-3-ylacetaldehyde + NADP(+) => 2 H+ + indole-3-acetate + NADPH  (mitochondrion)
   Genes: ALD5 [YER073W] or ALD4 [YOR374W]
   MetaNetX MNXR95746

11. aldehyde dehydrogenase (isoamyl alcohol, NADP), EC 1.1.1.2
   3-methylbutanal + H+ + NADPH => isoamylol + NADP(+)  (cytoplasm)
   Genes: ADH7 [YCR105W] or ADH6 [YMR318C]
   KEGG R05686; MetaNetX MNXR95721

12. aldehyde dehydrogenase (isobutyl alcohol, NADP), EC 1.1.1.2
   H+ + isobutyraldehyde + NADPH => isobutanol + NADP(+)  (cytoplasm)
   Genes: ADH7 [YCR105W] or ADH6 [YMR318C]
   MetaNetX MNXR95719

13. Aminobutyraldehyde dehydrogenase, EC 1.2.1.5
   4-aminobutanal + H2O + NAD => gamma-aminobutyrate + 2 H+ + NADH  (mitochondrion)
   Genes: ALD4 [YOR374W]
   KEGG R02549; MetaNetX MNXR95191

14. glycerol-3-phosphate acyltransferase (16:0), ER membrane, EC 2.3.1.15, 2.3.1.42
   palmitoyl-CoA + glycerol 3-phosphate => CoA + 1-acyl-sn-glycerol 3-phosphate (16:0)  (endoplasmic reticulum membrane)
   Genes: SCT1 [YBL011W] or GPT2 [YKR067W]

15. 1-acyl-sn-glycerol-3-phosphate acyltransferase (1-16:0, 2-16:1), ER membrane, EC 2.3.1.23, 2.3.1.51
   palmitoleoyl-CoA(4-) + 1-acyl-sn-glycerol 3-phosphate (16:0) => CoA + phosphatidate (1-16:0, 2-16:1)  (endoplasmic reticulum membrane)
   Genes: ALE1 [YOR175C]

16. PA phosphatase (1-16:0, 2-16:1), ER membrane, EC 3.1.3.4
   H2O + phosphatidate (1-16:0, 2-16:1) => phosphate + diglyceride (1-16:0, 2-16:1)  (endoplasmic reticulum membrane)
   Genes: PAH1 [YMR165C]

17. diacylglycerol acyltransferase (1-16:0, 2-16:1, 3-16:0), ER membrane, EC 2.3.1.20, 2.3.1.22, 2.3.1.26
   palmitoyl-CoA + diglyceride (1-16:0, 2-16:1) => CoA + triglyceride (1-16:0, 2-16:1, 3-16:0)  (endoplasmic reticulum membrane)
   Genes: ARE1 [YCR048W] or ARE2 [YNR019W] or DGA1 [YOR245C]

18. diacylglycerol acyltransferase (1-16:0, 2-16:1, 3-16:1), ER membrane, EC 2.3.1.20, 2.3.1.22, 2.3.1.26
   palmitoleoyl-CoA(4-) + diglyceride (1-16:0, 2-16:1) => CoA + triglyceride (1-16:0, 2-16:1, 3-16:1)  (endoplasmic reticulum membrane)
   Genes: ARE1 [YCR048W] or ARE2 [YNR019W] or DGA1 [YOR245C]

19. PE (1-16:0, 2-16:1) diacylglycerol (1-16:0, 2-16:1) acyltransferase, ER membrane, EC 2.3.1.158
   diglyceride (1-16:0, 2-16:1) + phosphatidylethanolamine (1-16:0, 2-16:1) <=> triglyceride (1-16:0, 2-16:1, 3-16:1) + 1-acylglycerophosphoethanolamine (16:0)  (endoplasmic reticulum membrane)
   Genes: LRO1 [YNR008W]

20. PE (1-16:1, 2-16:1) diacylglycerol (1-16:0, 2-16:1) acyltransferase, ER membrane, EC 2.3.1.158
   diglyceride (1-16:0, 2-16:1) + phosphatidylethanolamine (1-16:1, 2-16:1) <=> triglyceride (1-16:0, 2-16:1, 3-16:1) + 1-acylglycerophosphoethanolamine (16:1)  (endoplasmic reticulum membrane)
   Genes: LRO1 [YNR008W]

21. PE (1-18:0, 2-16:1) diacylglycerol (1-16:0, 2-16:1) acyltransferase, ER membrane, EC 2.3.1.158
   diglyceride (1-16:0, 2-16:1) + phosphatidylethanolamine (1-18:0, 2-16:1) <=> triglyceride (1-16:0, 2-16:1, 3-16:1) + 1-acylglycerophosphoethanolamine (18:0)  (endoplasmic reticulum membrane)
   Genes: LRO1 [YNR008W]

22. PE (1-18:1, 2-16:1) diacylglycerol (1-16:0, 2-16:1) acyltransferase, ER membrane, EC 2.3.1.158
   diglyceride (1-16:0, 2-16:1) + phosphatidylethanolamine (1-18:1, 2-16:1) <=> triglyceride (1-16:0, 2-16:1, 3-16:1) + 1-acylglycerophosphoethanolamine (18:1)  (endoplasmic reticulum membrane)
   Genes: LRO1 [YNR008W]

23. PC (1-16:0, 2-16:1) diacylglycerol (1-16:0, 2-16:1) acyltransferase, ER membrane, EC 2.3.1.158
   diglyceride (1-16:0, 2-16:1) + phosphatidylcholine (1-16:0, 2-16:1) <=> triglyceride (1-16:0, 2-16:1, 3-16:1) + 1-acylglycerophosphocholine (16:0)  (endoplasmic reticulum membrane)
   Genes: LRO1 [YNR008W]

24. PC (1-16:1, 2-16:1) diacylglycerol (1-16:0, 2-16:1) acyltransferase, ER membrane, EC 2.3.1.158
   diglyceride (1-16:0, 2-16:1) + phosphatidylcholine (1-16:1, 2-16:1) <=> triglyceride (1-16:0, 2-16:1, 3-16:1) + 1-acylglycerophosphocholine (16:1)  (endoplasmic reticulum membrane)
   Genes: LRO1 [YNR008W]

25. PC (1-18:0, 2-16:1) diacylglycerol (1-16:0, 2-16:1) acyltransferase, ER membrane, EC 2.3.1.158
   diglyceride (1-16:0, 2-16:1) + phosphatidylcholine (1-18:0, 2-16:1) <=> triglyceride (1-16:0, 2-16:1, 3-16:1) + 1-acylglycerophosphocholine (18:0)  (endoplasmic reticulum membrane)
   Genes: LRO1 [YNR008W]

26. PC (1-18:1, 2-16:1) diacylglycerol (1-16:0, 2-16:1) acyltransferase, ER membrane, EC 2.3.1.158
   diglyceride (1-16:0, 2-16:1) + phosphatidylcholine (1-18:1, 2-16:1) <=> triglyceride (1-16:0, 2-16:1, 3-16:1) + 1-acylglycerophosphocholine (18:1)  (endoplasmic reticulum membrane)
   Genes: LRO1 [YNR008W]

27. PC (1-18:1, 2-18:1) diacylglycerol (1-16:0, 2-16:1) acyltransferase, ER membrane, EC 2.3.1.158
   diglyceride (1-16:0, 2-16:1) + phosphatidylcholine (1-18:1, 2-18:1) <=> triglyceride (1-16:0, 2-16:1, 3-18:1) + 1-acylglycerophosphocholine (18:1)  (endoplasmic reticulum membrane)
   Genes: LRO1 [YNR008W]

28. PE (1-16:0, 2-18:1) diacylglycerol (1-16:0, 2-16:1) acyltransferase, ER membrane, EC 2.3.1.158
   diglyceride (1-16:0, 2-16:1) + phosphatidylethanolamine (1-16:0, 2-18:1) <=> triglyceride (1-16:0, 2-16:1, 3-18:1) + 1-acylglycerophosphoethanolamine (16:0)  (endoplasmic reticulum membrane)
   Genes: LRO1 [YNR008W]

29. PE (1-16:1, 2-18:1) diacylglycerol (1-16:0, 2-16:1) acyltransferase, ER membrane, EC 2.3.1.158
   diglyceride (1-16:0, 2-16:1) + phosphatidylethanolamine (1-16:1, 2-18:1) <=> triglyceride (1-16:0, 2-16:1, 3-18:1) + 1-acylglycerophosphoethanolamine (16:1)  (endoplasmic reticulum membrane)
   Genes: LRO1 [YNR008W]

30. PE (1-18:0, 2-18:1) diacylglycerol (1-16:0, 2-16:1) acyltransferase, ER membrane, EC 2.3.1.158
   diglyceride (1-16:0, 2-16:1) + phosphatidylethanolamine (1-18:0, 2-18:1) <=> triglyceride (1-16:0, 2-16:1, 3-18:1) + 1-acylglycerophosphoethanolamine (18:0)  (endoplasmic reticulum membrane)
   Genes: LRO1 [YNR008W]

31. PE (1-18:1, 2-18:1) diacylglycerol (1-16:0, 2-16:1) acyltransferase, ER membrane, EC 2.3.1.158
   diglyceride (1-16:0, 2-16:1) + phosphatidylethanolamine (1-18:1, 2-18:1) <=> triglyceride (1-16:0, 2-16:1, 3-18:1) + 1-acylglycerophosphoethanolamine (18:1)  (endoplasmic reticulum membrane)
   Genes: LRO1 [YNR008W]

32. PC (1-16:0, 2-18:1) diacylglycerol (1-16:0, 2-16:1) acyltransferase, ER membrane, EC 2.3.1.158
   diglyceride (1-16:0, 2-16:1) + phosphatidylcholine (1-16:0, 2-18:1) <=> triglyceride (1-16:0, 2-16:1, 3-18:1) + 1-acylglycerophosphocholine (16:0)  (endoplasmic reticulum membrane)
   Genes: LRO1 [YNR008W]

33. PC (1-16:1, 2-18:1) diacylglycerol (1-16:0, 2-16:1) acyltransferase, ER membrane, EC 2.3.1.158
   diglyceride (1-16:0, 2-16:1) + phosphatidylcholine (1-16:1, 2-18:1) <=> triglyceride (1-16:0, 2-16:1, 3-18:1) + 1-acylglycerophosphocholine (16:1)  (endoplasmic reticulum membrane)
   Genes: LRO1 [YNR008W]

34. PC (1-18:0, 2-18:1) diacylglycerol (1-16:0, 2-16:1) acyltransferase, ER membrane, EC 2.3.1.158
   diglyceride (1-16:0, 2-16:1) + phosphatidylcholine (1-18:0, 2-18:1) <=> triglyceride (1-16:0, 2-16:1, 3-18:1) + 1-acylglycerophosphocholine (18:0)  (endoplasmic reticulum membrane)
   Genes: LRO1 [YNR008W]

35. PC (1-18:0, 2-16:1) diacylglycerol (1-16:1, 2-16:1) acyltransferase, ER membrane, EC 2.3.1.158
   diglyceride (1-16:1, 2-16:1) + phosphatidylcholine (1-18:0, 2-16:1) <=> triglyceride (1-16:1, 2-16:1, 3-16:1) + 1-acylglycerophosphocholine (18:0)  (endoplasmic reticulum membrane)
   Genes: LRO1 [YNR008W]

36. PE (1-16:0, 2-16:1) diacylglycerol (1-16:1, 2-16:1) acyltransferase, ER membrane, EC 2.3.1.158
   diglyceride (1-16:1, 2-16:1) + phosphatidylethanolamine (1-16:0, 2-16:1) <=> triglyceride (1-16:1, 2-16:1, 3-16:1) + 1-acylglycerophosphoethanolamine (16:0)  (endoplasmic reticulum membrane)
   Genes: LRO1 [YNR008W]

37. PE (1-16:1, 2-16:1) diacylglycerol (1-16:1, 2-16:1) acyltransferase, ER membrane, EC 2.3.1.158
   diglyceride (1-16:1, 2-16:1) + phosphatidylethanolamine (1-16:1, 2-16:1) <=> triglyceride (1-16:1, 2-16:1, 3-16:1) + 1-acylglycerophosphoethanolamine (16:1)  (endoplasmic reticulum membrane)
   Genes: LRO1 [YNR008W]

38. PE (1-18:0, 2-16:1) diacylglycerol (1-16:1, 2-16:1) acyltransferase, ER membrane, EC 2.3.1.158
   diglyceride (1-16:1, 2-16:1) + phosphatidylethanolamine (1-18:0, 2-16:1) <=> triglyceride (1-16:1, 2-16:1, 3-16:1) + 1-acylglycerophosphoethanolamine (18:0)  (endoplasmic reticulum membrane)
   Genes: LRO1 [YNR008W]

39. PE (1-18:1, 2-16:1) diacylglycerol (1-16:1, 2-16:1) acyltransferase, ER membrane, EC 2.3.1.158
   diglyceride (1-16:1, 2-16:1) + phosphatidylethanolamine (1-18:1, 2-16:1) <=> triglyceride (1-16:1, 2-16:1, 3-16:1) + 1-acylglycerophosphoethanolamine (18:1)  (endoplasmic reticulum membrane)
   Genes: LRO1 [YNR008W]

40. PC (1-16:0, 2-16:1) diacylglycerol (1-16:1, 2-16:1) acyltransferase, ER membrane, EC 2.3.1.158
   diglyceride (1-16:1, 2-16:1) + phosphatidylcholine (1-16:0, 2-16:1) <=> triglyceride (1-16:1, 2-16:1, 3-16:1) + 1-acylglycerophosphocholine (16:0)  (endoplasmic reticulum membrane)
   Genes: LRO1 [YNR008W]

41. PC (1-16:1, 2-16:1) diacylglycerol (1-16:1, 2-16:1) acyltransferase, ER membrane, EC 2.3.1.158
   diglyceride (1-16:1, 2-16:1) + phosphatidylcholine (1-16:1, 2-16:1) <=> triglyceride (1-16:1, 2-16:1, 3-16:1) + 1-acylglycerophosphocholine (16:1)  (endoplasmic reticulum membrane)
   Genes: LRO1 [YNR008W]

42. PC (1-18:1, 2-16:1) diacylglycerol (1-16:1, 2-16:1) acyltransferase, ER membrane, EC 2.3.1.158
   diglyceride (1-16:1, 2-16:1) + phosphatidylcholine (1-18:1, 2-16:1) <=> triglyceride (1-16:1, 2-16:1, 3-16:1) + 1-acylglycerophosphocholine (18:1)  (endoplasmic reticulum membrane)
   Genes: LRO1 [YNR008W]

43. PC (1-18:1, 2-18:1) diacylglycerol (1-16:1, 2-16:1) acyltransferase, ER membrane, EC 2.3.1.158
   diglyceride (1-16:1, 2-16:1) + phosphatidylcholine (1-18:1, 2-18:1) <=> triglyceride (1-16:1, 2-16:1, 3-18:1) + 1-acylglycerophosphocholine (18:1)  (endoplasmic reticulum membrane)
   Genes: LRO1 [YNR008W]

44. PE (1-16:0, 2-18:1) diacylglycerol (1-16:1, 2-16:1) acyltransferase, ER membrane, EC 2.3.1.158
   diglyceride (1-16:1, 2-16:1) + phosphatidylethanolamine (1-16:0, 2-18:1) <=> triglyceride (1-16:1, 2-16:1, 3-18:1) + 1-acylglycerophosphoethanolamine (16:0)  (endoplasmic reticulum membrane)
   Genes: LRO1 [YNR008W]

45. PE (1-16:1, 2-18:1) diacylglycerol (1-16:1, 2-16:1) acyltransferase, ER membrane, EC 2.3.1.158
   diglyceride (1-16:1, 2-16:1) + phosphatidylethanolamine (1-16:1, 2-18:1) <=> triglyceride (1-16:1, 2-16:1, 3-18:1) + 1-acylglycerophosphoethanolamine (16:1)  (endoplasmic reticulum membrane)
   Genes: LRO1 [YNR008W]

46. PE (1-18:0, 2-18:1) diacylglycerol (1-16:1, 2-16:1) acyltransferase, ER membrane, EC 2.3.1.158
   diglyceride (1-16:1, 2-16:1) + phosphatidylethanolamine (1-18:0, 2-18:1) <=> triglyceride (1-16:1, 2-16:1, 3-18:1) + 1-acylglycerophosphoethanolamine (18:0)  (endoplasmic reticulum membrane)
   Genes: LRO1 [YNR008W]

47. PE (1-18:1, 2-18:1) diacylglycerol (1-16:1, 2-16:1) acyltransferase, ER membrane, EC 2.3.1.158
   diglyceride (1-16:1, 2-16:1) + phosphatidylethanolamine (1-18:1, 2-18:1) <=> triglyceride (1-16:1, 2-16:1, 3-18:1) + 1-acylglycerophosphoethanolamine (18:1)  (endoplasmic reticulum membrane)
   Genes: LRO1 [YNR008W]

48. PC (1-16:0, 2-18:1) diacylglycerol (1-16:1, 2-16:1) acyltransferase, ER membrane, EC 2.3.1.158
   diglyceride (1-16:1, 2-16:1) + phosphatidylcholine (1-16:0, 2-18:1) <=> triglyceride (1-16:1, 2-16:1, 3-18:1) + 1-acylglycerophosphocholine (16:0)  (endoplasmic reticulum membrane)
   Genes: LRO1 [YNR008W]

49. PC (1-16:1, 2-18:1) diacylglycerol (1-16:1, 2-16:1) acyltransferase, ER membrane, EC 2.3.1.158
   diglyceride (1-16:1, 2-16:1) + phosphatidylcholine (1-16:1, 2-18:1) <=> triglyceride (1-16:1, 2-16:1, 3-18:1) + 1-acylglycerophosphocholine (16:1)  (endoplasmic reticulum membrane)
   Genes: LRO1 [YNR008W]

50. PC (1-18:0, 2-18:1) diacylglycerol (1-16:1, 2-16:1) acyltransferase, ER membrane, EC 2.3.1.158
   diglyceride (1-16:1, 2-16:1) + phosphatidylcholine (1-18:0, 2-18:1) <=> triglyceride (1-16:1, 2-16:1, 3-18:1) + 1-acylglycerophosphocholine (18:0)  (endoplasmic reticulum membrane)
   Genes: LRO1 [YNR008W]

51. PC (1-18:0, 2-16:1) diacylglycerol (1-18:0, 2-16:1) acyltransferase, ER membrane, EC 2.3.1.158
   diglyceride (1-18:0, 2-16:1) + phosphatidylcholine (1-18:0, 2-16:1) <=> triglyceride (1-18:0, 2-16:1, 3-16:1) + 1-acylglycerophosphocholine (18:0)  (endoplasmic reticulum membrane)
   Genes: LRO1 [YNR008W]

52. PE (1-16:0, 2-16:1) diacylglycerol (1-18:0, 2-16:1) acyltransferase, ER membrane, EC 2.3.1.158
   diglyceride (1-18:0, 2-16:1) + phosphatidylethanolamine (1-16:0, 2-16:1) <=> triglyceride (1-18:0, 2-16:1, 3-16:1) + 1-acylglycerophosphoethanolamine (16:0)  (endoplasmic reticulum membrane)
   Genes: LRO1 [YNR008W]

53. PE (1-16:1, 2-16:1) diacylglycerol (1-18:0, 2-16:1) acyltransferase, ER membrane, EC 2.3.1.158
   diglyceride (1-18:0, 2-16:1) + phosphatidylethanolamine (1-16:1, 2-16:1) <=> triglyceride (1-18:0, 2-16:1, 3-16:1) + 1-acylglycerophosphoethanolamine (16:1)  (endoplasmic reticulum membrane)
   Genes: LRO1 [YNR008W]

54. PE (1-18:0, 2-16:1) diacylglycerol (1-18:0, 2-16:1) acyltransferase, ER membrane, EC 2.3.1.158
   diglyceride (1-18:0, 2-16:1) + phosphatidylethanolamine (1-18:0, 2-16:1) <=> triglyceride (1-18:0, 2-16:1, 3-16:1) + 1-acylglycerophosphoethanolamine (18:0)  (endoplasmic reticulum membrane)
   Genes: LRO1 [YNR008W]

55. PE (1-18:1, 2-16:1) diacylglycerol (1-18:0, 2-16:1) acyltransferase, ER membrane, EC 2.3.1.158
   diglyceride (1-18:0, 2-16:1) + phosphatidylethanolamine (1-18:1, 2-16:1) <=> triglyceride (1-18:0, 2-16:1, 3-16:1) + 1-acylglycerophosphoethanolamine (18:1)  (endoplasmic reticulum membrane)
   Genes: LRO1 [YNR008W]

56. PC (1-16:0, 2-16:1) diacylglycerol (1-18:0, 2-16:1) acyltransferase, ER membrane, EC 2.3.1.158
   diglyceride (1-18:0, 2-16:1) + phosphatidylcholine (1-16:0, 2-16:1) <=> triglyceride (1-18:0, 2-16:1, 3-16:1) + 1-acylglycerophosphocholine (16:0)  (endoplasmic reticulum membrane)
   Genes: LRO1 [YNR008W]

57. PC (1-16:1, 2-16:1) diacylglycerol (1-18:0, 2-16:1) acyltransferase, ER membrane, EC 2.3.1.158
   diglyceride (1-18:0, 2-16:1) + phosphatidylcholine (1-16:1, 2-16:1) <=> triglyceride (1-18:0, 2-16:1, 3-16:1) + 1-acylglycerophosphocholine (16:1)  (endoplasmic reticulum membrane)
   Genes: LRO1 [YNR008W]

58. PC (1-18:1, 2-16:1) diacylglycerol (1-18:0, 2-16:1) acyltransferase, ER membrane, EC 2.3.1.158
   diglyceride (1-18:0, 2-16:1) + phosphatidylcholine (1-18:1, 2-16:1) <=> triglyceride (1-18:0, 2-16:1, 3-16:1) + 1-acylglycerophosphocholine (18:1)  (endoplasmic reticulum membrane)
   Genes: LRO1 [YNR008W]

59. PC (1-18:1, 2-18:1) diacylglycerol (1-18:0, 2-16:1) acyltransferase, ER membrane, EC 2.3.1.158
   diglyceride (1-18:0, 2-16:1) + phosphatidylcholine (1-18:1, 2-18:1) <=> triglyceride (1-18:0, 2-16:1, 3-18:1) + 1-acylglycerophosphocholine (18:1)  (endoplasmic reticulum membrane)
   Genes: LRO1 [YNR008W]

60. PE (1-16:0, 2-18:1) diacylglycerol (1-18:0, 2-16:1) acyltransferase, ER membrane, EC 2.3.1.158
   diglyceride (1-18:0, 2-16:1) + phosphatidylethanolamine (1-16:0, 2-18:1) <=> triglyceride (1-18:0, 2-16:1, 3-18:1) + 1-acylglycerophosphoethanolamine (16:0)  (endoplasmic reticulum membrane)
   Genes: LRO1 [YNR008W]

61. PE (1-16:1, 2-18:1) diacylglycerol (1-18:0, 2-16:1) acyltransferase, ER membrane, EC 2.3.1.158
   diglyceride (1-18:0, 2-16:1) + phosphatidylethanolamine (1-16:1, 2-18:1) <=> triglyceride (1-18:0, 2-16:1, 3-18:1) + 1-acylglycerophosphoethanolamine (16:1)  (endoplasmic reticulum membrane)
   Genes: LRO1 [YNR008W]

62. PE (1-18:0, 2-18:1) diacylglycerol (1-18:0, 2-16:1) acyltransferase, ER membrane, EC 2.3.1.158
   diglyceride (1-18:0, 2-16:1) + phosphatidylethanolamine (1-18:0, 2-18:1) <=> triglyceride (1-18:0, 2-16:1, 3-18:1) + 1-acylglycerophosphoethanolamine (18:0)  (endoplasmic reticulum membrane)
   Genes: LRO1 [YNR008W]

63. PE (1-18:1, 2-18:1) diacylglycerol (1-18:0, 2-16:1) acyltransferase, ER membrane, EC 2.3.1.158
   diglyceride (1-18:0, 2-16:1) + phosphatidylethanolamine (1-18:1, 2-18:1) <=> triglyceride (1-18:0, 2-16:1, 3-18:1) + 1-acylglycerophosphoethanolamine (18:1)  (endoplasmic reticulum membrane)
   Genes: LRO1 [YNR008W]

64. PC (1-16:0, 2-18:1) diacylglycerol (1-18:0, 2-16:1) acyltransferase, ER membrane, EC 2.3.1.158
   diglyceride (1-18:0, 2-16:1) + phosphatidylcholine (1-16:0, 2-18:1) <=> triglyceride (1-18:0, 2-16:1, 3-18:1) + 1-acylglycerophosphocholine (16:0)  (endoplasmic reticulum membrane)
   Genes: LRO1 [YNR008W]

65. PC (1-16:1, 2-18:1) diacylglycerol (1-18:0, 2-16:1) acyltransferase, ER membrane, EC 2.3.1.158
   diglyceride (1-18:0, 2-16:1) + phosphatidylcholine (1-16:1, 2-18:1) <=> triglyceride (1-18:0, 2-16:1, 3-18:1) + 1-acylglycerophosphocholine (16:1)  (endoplasmic reticulum membrane)
   Genes: LRO1 [YNR008W]

66. PC (1-18:0, 2-18:1) diacylglycerol (1-18:0, 2-16:1) acyltransferase, ER membrane, EC 2.3.1.158
   diglyceride (1-18:0, 2-16:1) + phosphatidylcholine (1-18:0, 2-18:1) <=> triglyceride (1-18:0, 2-16:1, 3-18:1) + 1-acylglycerophosphocholine (18:0)  (endoplasmic reticulum membrane)
   Genes: LRO1 [YNR008W]

67. PC (1-18:0, 2-16:1) diacylglycerol (1-18:1, 2-16:1) acyltransferase, ER membrane, EC 2.3.1.158
   diglyceride (1-18:1, 2-16:1) + phosphatidylcholine (1-18:0, 2-16:1) <=> triglyceride (1-18:1, 2-16:1, 3-16:1) + 1-acylglycerophosphocholine (18:0)  (endoplasmic reticulum membrane)
   Genes: LRO1 [YNR008W]

68. PE (1-16:0, 2-16:1) diacylglycerol (1-18:1, 2-16:1) acyltransferase, ER membrane, EC 2.3.1.158
   diglyceride (1-18:1, 2-16:1) + phosphatidylethanolamine (1-16:0, 2-16:1) <=> triglyceride (1-18:1, 2-16:1, 3-16:1) + 1-acylglycerophosphoethanolamine (16:0)  (endoplasmic reticulum membrane)
   Genes: LRO1 [YNR008W]

69. PE (1-16:1, 2-16:1) diacylglycerol (1-18:1, 2-16:1) acyltransferase, ER membrane, EC 2.3.1.158
   diglyceride (1-18:1, 2-16:1) + phosphatidylethanolamine (1-16:1, 2-16:1) <=> triglyceride (1-18:1, 2-16:1, 3-16:1) + 1-acylglycerophosphoethanolamine (16:1)  (endoplasmic reticulum membrane)
   Genes: LRO1 [YNR008W]

70. PE (1-18:0, 2-16:1) diacylglycerol (1-18:1, 2-16:1) acyltransferase, ER membrane, EC 2.3.1.158
   diglyceride (1-18:1, 2-16:1) + phosphatidylethanolamine (1-18:0, 2-16:1) <=> triglyceride (1-18:1, 2-16:1, 3-16:1) + 1-acylglycerophosphoethanolamine (18:0)  (endoplasmic reticulum membrane)
   Genes: LRO1 [YNR008W]

71. PE (1-18:1, 2-16:1) diacylglycerol (1-18:1, 2-16:1) acyltransferase, ER membrane, EC 2.3.1.158
   diglyceride (1-18:1, 2-16:1) + phosphatidylethanolamine (1-18:1, 2-16:1) <=> triglyceride (1-18:1, 2-16:1, 3-16:1) + 1-acylglycerophosphoethanolamine (18:1)  (endoplasmic reticulum membrane)
   Genes: LRO1 [YNR008W]

72. PC (1-16:0, 2-16:1) diacylglycerol (1-18:1, 2-16:1) acyltransferase, ER membrane, EC 2.3.1.158
   diglyceride (1-18:1, 2-16:1) + phosphatidylcholine (1-16:0, 2-16:1) <=> triglyceride (1-18:1, 2-16:1, 3-16:1) + 1-acylglycerophosphocholine (16:0)  (endoplasmic reticulum membrane)
   Genes: LRO1 [YNR008W]

73. PC (1-16:1, 2-16:1) diacylglycerol (1-18:1, 2-16:1) acyltransferase, ER membrane, EC 2.3.1.158
   diglyceride (1-18:1, 2-16:1) + phosphatidylcholine (1-16:1, 2-16:1) <=> triglyceride (1-18:1, 2-16:1, 3-16:1) + 1-acylglycerophosphocholine (16:1)  (endoplasmic reticulum membrane)
   Genes: LRO1 [YNR008W]

74. PC (1-18:1, 2-16:1) diacylglycerol (1-18:1, 2-16:1) acyltransferase, ER membrane, EC 2.3.1.158
   diglyceride (1-18:1, 2-16:1) + phosphatidylcholine (1-18:1, 2-16:1) <=> triglyceride (1-18:1, 2-16:1, 3-16:1) + 1-acylglycerophosphocholine (18:1)  (endoplasmic reticulum membrane)
   Genes: LRO1 [YNR008W]

75. PC (1-18:1, 2-18:1) diacylglycerol (1-18:1, 2-16:1) acyltransferase, ER membrane, EC 2.3.1.158
   diglyceride (1-18:1, 2-16:1) + phosphatidylcholine (1-18:1, 2-18:1) <=> triglyceride (1-18:1, 2-16:1, 3-18:1) + 1-acylglycerophosphocholine (18:1)  (endoplasmic reticulum membrane)
   Genes: LRO1 [YNR008W]

76. PE (1-16:0, 2-18:1) diacylglycerol (1-18:1, 2-16:1) acyltransferase, ER membrane, EC 2.3.1.158
   diglyceride (1-18:1, 2-16:1) + phosphatidylethanolamine (1-16:0, 2-18:1) <=> triglyceride (1-18:1, 2-16:1, 3-18:1) + 1-acylglycerophosphoethanolamine (16:0)  (endoplasmic reticulum membrane)
   Genes: LRO1 [YNR008W]

77. PE (1-16:1, 2-18:1) diacylglycerol (1-18:1, 2-16:1) acyltransferase, ER membrane, EC 2.3.1.158
   diglyceride (1-18:1, 2-16:1) + phosphatidylethanolamine (1-16:1, 2-18:1) <=> triglyceride (1-18:1, 2-16:1, 3-18:1) + 1-acylglycerophosphoethanolamine (16:1)  (endoplasmic reticulum membrane)
   Genes: LRO1 [YNR008W]

78. PE (1-18:0, 2-18:1) diacylglycerol (1-18:1, 2-16:1) acyltransferase, ER membrane, EC 2.3.1.158
   diglyceride (1-18:1, 2-16:1) + phosphatidylethanolamine (1-18:0, 2-18:1) <=> triglyceride (1-18:1, 2-16:1, 3-18:1) + 1-acylglycerophosphoethanolamine (18:0)  (endoplasmic reticulum membrane)
   Genes: LRO1 [YNR008W]

79. PE (1-18:1, 2-18:1) diacylglycerol (1-18:1, 2-16:1) acyltransferase, ER membrane, EC 2.3.1.158
   diglyceride (1-18:1, 2-16:1) + phosphatidylethanolamine (1-18:1, 2-18:1) <=> triglyceride (1-18:1, 2-16:1, 3-18:1) + 1-acylglycerophosphoethanolamine (18:1)  (endoplasmic reticulum membrane)
   Genes: LRO1 [YNR008W]

80. PC (1-16:0, 2-18:1) diacylglycerol (1-18:1, 2-16:1) acyltransferase, ER membrane, EC 2.3.1.158
   diglyceride (1-18:1, 2-16:1) + phosphatidylcholine (1-16:0, 2-18:1) <=> triglyceride (1-18:1, 2-16:1, 3-18:1) + 1-acylglycerophosphocholine (16:0)  (endoplasmic reticulum membrane)
   Genes: LRO1 [YNR008W]

81. PC (1-16:1, 2-18:1) diacylglycerol (1-18:1, 2-16:1) acyltransferase, ER membrane, EC 2.3.1.158
   diglyceride (1-18:1, 2-16:1) + phosphatidylcholine (1-16:1, 2-18:1) <=> triglyceride (1-18:1, 2-16:1, 3-18:1) + 1-acylglycerophosphocholine (16:1)  (endoplasmic reticulum membrane)
   Genes: LRO1 [YNR008W]

82. PC (1-18:0, 2-18:1) diacylglycerol (1-18:1, 2-16:1) acyltransferase, ER membrane, EC 2.3.1.158
   diglyceride (1-18:1, 2-16:1) + phosphatidylcholine (1-18:0, 2-18:1) <=> triglyceride (1-18:1, 2-16:1, 3-18:1) + 1-acylglycerophosphocholine (18:0)  (endoplasmic reticulum membrane)
   Genes: LRO1 [YNR008W]

83. PC (1-18:0, 2-16:1) diacylglycerol (1-16:0, 2-18:1) acyltransferase, ER membrane, EC 2.3.1.158
   diglyceride (1-16:0, 2-18:1) + phosphatidylcholine (1-18:0, 2-16:1) <=> triglyceride (1-16:0, 2-18:1, 3-16:1) + 1-acylglycerophosphocholine (18:0)  (endoplasmic reticulum membrane)
   Genes: LRO1 [YNR008W]

84. PE (1-16:0, 2-16:1) diacylglycerol (1-16:0, 2-18:1) acyltransferase, ER membrane, EC 2.3.1.158
   diglyceride (1-16:0, 2-18:1) + phosphatidylethanolamine (1-16:0, 2-16:1) <=> triglyceride (1-16:0, 2-18:1, 3-16:1) + 1-acylglycerophosphoethanolamine (16:0)  (endoplasmic reticulum membrane)
   Genes: LRO1 [YNR008W]

85. PE (1-16:1, 2-16:1) diacylglycerol (1-16:0, 2-18:1) acyltransferase, ER membrane, EC 2.3.1.158
   diglyceride (1-16:0, 2-18:1) + phosphatidylethanolamine (1-16:1, 2-16:1) <=> triglyceride (1-16:0, 2-18:1, 3-16:1) + 1-acylglycerophosphoethanolamine (16:1)  (endoplasmic reticulum membrane)
   Genes: LRO1 [YNR008W]

86. PE (1-18:0, 2-16:1) diacylglycerol (1-16:0, 2-18:1) acyltransferase, ER membrane, EC 2.3.1.158
   diglyceride (1-16:0, 2-18:1) + phosphatidylethanolamine (1-18:0, 2-16:1) <=> triglyceride (1-16:0, 2-18:1, 3-16:1) + 1-acylglycerophosphoethanolamine (18:0)  (endoplasmic reticulum membrane)
   Genes: LRO1 [YNR008W]

87. PE (1-18:1, 2-16:1) diacylglycerol (1-16:0, 2-18:1) acyltransferase, ER membrane, EC 2.3.1.158
   diglyceride (1-16:0, 2-18:1) + phosphatidylethanolamine (1-18:1, 2-16:1) <=> triglyceride (1-16:0, 2-18:1, 3-16:1) + 1-acylglycerophosphoethanolamine (18:1)  (endoplasmic reticulum membrane)
   Genes: LRO1 [YNR008W]

88. PC (1-16:0, 2-16:1) diacylglycerol (1-16:0, 2-18:1) acyltransferase, ER membrane, EC 2.3.1.158
   diglyceride (1-16:0, 2-18:1) + phosphatidylcholine (1-16:0, 2-16:1) <=> triglyceride (1-16:0, 2-18:1, 3-16:1) + 1-acylglycerophosphocholine (16:0)  (endoplasmic reticulum membrane)
   Genes: LRO1 [YNR008W]

89. PC (1-16:1, 2-16:1) diacylglycerol (1-16:0, 2-18:1) acyltransferase, ER membrane, EC 2.3.1.158
   diglyceride (1-16:0, 2-18:1) + phosphatidylcholine (1-16:1, 2-16:1) <=> triglyceride (1-16:0, 2-18:1, 3-16:1) + 1-acylglycerophosphocholine (16:1)  (endoplasmic reticulum membrane)
   Genes: LRO1 [YNR008W]

90. PC (1-18:1, 2-16:1) diacylglycerol (1-16:0, 2-18:1) acyltransferase, ER membrane, EC 2.3.1.158
   diglyceride (1-16:0, 2-18:1) + phosphatidylcholine (1-18:1, 2-16:1) <=> triglyceride (1-16:0, 2-18:1, 3-16:1) + 1-acylglycerophosphocholine (18:1)  (endoplasmic reticulum membrane)
   Genes: LRO1 [YNR008W]

91. PC (1-18:1, 2-18:1) diacylglycerol (1-16:0, 2-18:1) acyltransferase, ER membrane, EC 2.3.1.158
   diglyceride (1-16:0, 2-18:1) + phosphatidylcholine (1-18:1, 2-18:1) <=> triglyceride (1-16:0, 2-18:1, 3-18:1) + 1-acylglycerophosphocholine (18:1)  (endoplasmic reticulum membrane)
   Genes: LRO1 [YNR008W]

92. PE (1-16:0, 2-18:1) diacylglycerol (1-16:0, 2-18:1) acyltransferase, ER membrane, EC 2.3.1.158
   diglyceride (1-16:0, 2-18:1) + phosphatidylethanolamine (1-16:0, 2-18:1) <=> triglyceride (1-16:0, 2-18:1, 3-18:1) + 1-acylglycerophosphoethanolamine (16:0)  (endoplasmic reticulum membrane)
   Genes: LRO1 [YNR008W]

93. PE (1-16:1, 2-18:1) diacylglycerol (1-16:0, 2-18:1) acyltransferase, ER membrane, EC 2.3.1.158
   diglyceride (1-16:0, 2-18:1) + phosphatidylethanolamine (1-16:1, 2-18:1) <=> triglyceride (1-16:0, 2-18:1, 3-18:1) + 1-acylglycerophosphoethanolamine (16:1)  (endoplasmic reticulum membrane)
   Genes: LRO1 [YNR008W]

94. PE (1-18:0, 2-18:1) diacylglycerol (1-16:0, 2-18:1) acyltransferase, ER membrane, EC 2.3.1.158
   diglyceride (1-16:0, 2-18:1) + phosphatidylethanolamine (1-18:0, 2-18:1) <=> triglyceride (1-16:0, 2-18:1, 3-18:1) + 1-acylglycerophosphoethanolamine (18:0)  (endoplasmic reticulum membrane)
   Genes: LRO1 [YNR008W]

95. PE (1-18:1, 2-18:1) diacylglycerol (1-16:0, 2-18:1) acyltransferase, ER membrane, EC 2.3.1.158
   diglyceride (1-16:0, 2-18:1) + phosphatidylethanolamine (1-18:1, 2-18:1) <=> triglyceride (1-16:0, 2-18:1, 3-18:1) + 1-acylglycerophosphoethanolamine (18:1)  (endoplasmic reticulum membrane)
   Genes: LRO1 [YNR008W]

96. PC (1-16:0, 2-18:1) diacylglycerol (1-16:0, 2-18:1) acyltransferase, ER membrane, EC 2.3.1.158
   diglyceride (1-16:0, 2-18:1) + phosphatidylcholine (1-16:0, 2-18:1) <=> triglyceride (1-16:0, 2-18:1, 3-18:1) + 1-acylglycerophosphocholine (16:0)  (endoplasmic reticulum membrane)
   Genes: LRO1 [YNR008W]

97. PC (1-16:1, 2-18:1) diacylglycerol (1-16:0, 2-18:1) acyltransferase, ER membrane, EC 2.3.1.158
   diglyceride (1-16:0, 2-18:1) + phosphatidylcholine (1-16:1, 2-18:1) <=> triglyceride (1-16:0, 2-18:1, 3-18:1) + 1-acylglycerophosphocholine (16:1)  (endoplasmic reticulum membrane)
   Genes: LRO1 [YNR008W]

98. PC (1-18:0, 2-18:1) diacylglycerol (1-16:0, 2-18:1) acyltransferase, ER membrane, EC 2.3.1.158
   diglyceride (1-16:0, 2-18:1) + phosphatidylcholine (1-18:0, 2-18:1) <=> triglyceride (1-16:0, 2-18:1, 3-18:1) + 1-acylglycerophosphocholine (18:0)  (endoplasmic reticulum membrane)
   Genes: LRO1 [YNR008W]

99. PC (1-18:0, 2-16:1) diacylglycerol (1-16:1, 2-18:1) acyltransferase, ER membrane, EC 2.3.1.158
   diglyceride (1-16:1, 2-18:1) + phosphatidylcholine (1-18:0, 2-16:1) <=> triglyceride (1-16:1, 2-18:1, 3-16:1) + 1-acylglycerophosphocholine (18:0)  (endoplasmic reticulum membrane)
   Genes: LRO1 [YNR008W]

100. PE (1-16:0, 2-16:1) diacylglycerol (1-16:1, 2-18:1) acyltransferase, ER membrane, EC 2.3.1.158
   diglyceride (1-16:1, 2-18:1) + phosphatidylethanolamine (1-16:0, 2-16:1) <=> triglyceride (1-16:1, 2-18:1, 3-16:1) + 1-acylglycerophosphoethanolamine (16:0)  (endoplasmic reticulum membrane)
   Genes: LRO1 [YNR008W]

101. PE (1-16:1, 2-16:1) diacylglycerol (1-16:1, 2-18:1) acyltransferase, ER membrane, EC 2.3.1.158
   diglyceride (1-16:1, 2-18:1) + phosphatidylethanolamine (1-16:1, 2-16:1) <=> triglyceride (1-16:1, 2-18:1, 3-16:1) + 1-acylglycerophosphoethanolamine (16:1)  (endoplasmic reticulum membrane)
   Genes: LRO1 [YNR008W]